Lanosterol biosynthesis in Capsaspora owczarzaki ATCC 30864

Class: Terpene metabolism. Proteins placed by automatic annotation (unreviewed entries).

Sub-pathway: lanosterol from farnesyl diphosphate
Step 1 of 3: squalene synthase (EC 2.5.1.21). Genes: CAOG_005028 (A0A0D2VT40)
  2 (2E,6E)-farnesyl diphosphate + NADPH + H(+) = squalene + 2 diphosphate + NADP(+) [RHEA:32295]
  2 (2E,6E)-farnesyl diphosphate + NADH + H(+) = squalene + 2 diphosphate + NAD(+) [RHEA:32299]
Step 2 of 3: squalene monooxygenase (EC 1.14.14.17). Genes: CAOG_007297 (A0A0D2X599)
  squalene + reduced [NADPH--hemoprotein reductase] + O2 = (S)-2,3-epoxysqualene + oxidized [NADPH--hemoprotein reductase] + H2O + H(+) [RHEA:25282]
